7,8-dihydroneopterin triphosphate biosynthesis in Flavobacterium microcysteis

Class: Cofactor biosynthesis. Proteins placed by automatic annotation (unreviewed entries).

Sub-pathway: 7,8-dihydroneopterin triphosphate from GTP
Step 1 of 1: GTP cyclohydrolase I (EC 3.5.4.16). Genes: folE (FJA49_00540, A0A501QLN6)
  GTP + H2O = 7,8-dihydroneopterin 3'-triphosphate + formate + H(+) [RHEA:17473]
